A KEGG organism pathway
Organism: Thalassomonas actiniarum (Prokaryotes > Bacteria > other Gammaproteobacteria > Thalassomonas)
Derived from the reference map by orthology, which does not show that the pathway is active here.

Genes:
rpsA (SG35_015855): 30S ribosomal protein S1 [K02945]
rpsB (SG35_020615): 30S ribosomal protein S2 [K02967]
rpsC (SG35_026510): 30S ribosomal protein S3 [K02982]
rpsD (SG35_026415): 30S ribosomal protein S4 [K02986]
rpsE (SG35_026450): 30S ribosomal protein S5 [K02988]
rpsF (SG35_023430): 30S ribosomal protein S6 [K02990]
rpsG (SG35_026605): 30S ribosomal protein S7 [K02992]
rpsH (SG35_026465): 30S ribosomal protein S8 [K02994]
rpsI (SG35_003715): 30S ribosomal protein S9 [K02996]
rpsJ (SG35_026545): 30S ribosomal protein S10 [K02946]
rpsK (SG35_026420): 30S ribosomal protein S11 [K02948]
rpsL (SG35_026610): 30S ribosomal protein S12 [K02950]
rpsM (SG35_026425): 30S ribosomal protein S13 [K02952]
rpsN (SG35_026470): 30S ribosomal protein S14 [K02954]
rpsO (SG35_020290): 30S ribosomal protein S15 [K02956]
rpsP (SG35_005760): 30S ribosomal protein S16 [K02959]
rpsQ (SG35_026495): 30S ribosomal protein S17 [K02961]
rpsR (SG35_023420): 30S ribosomal protein S18 [K02963]
rpsS (SG35_026520): 30S ribosomal protein S19 [K02965]
rpsT (SG35_022220): 30S ribosomal protein S20 [K02968]
rpsU (SG35_004095): 30S ribosomal protein S21 [K02970]
rplA (SG35_026635): 50S ribosomal protein L1 [K02863]
rplB (SG35_026525): 50S ribosomal protein L2 [K02886]
rplC (SG35_026540): 50S ribosomal protein L3 [K02906]
rplD (SG35_026535): 50S ribosomal protein L4 [K02926]
rplE (SG35_026475): 50S ribosomal protein L5 [K02931]
rplF (SG35_026460): 50S ribosomal protein L6 [K02933]
rplL (SG35_026625): 50S ribosomal protein L7/L12 [K02935]
rplI (SG35_023415): 50S ribosomal protein L9 [K02939]
rplJ (SG35_026630): 50S ribosomal protein L10 [K02864]
rplK (SG35_026640): 50S ribosomal protein L11 [K02867]
rplM (SG35_003710): 50S ribosomal protein L13 [K02871]
rplN (SG35_026485): 50S ribosomal protein L14 [K02874]
rplO (SG35_026440): 50S ribosomal protein L15 [K02876]
rplP (SG35_026505): 50S ribosomal protein L16 [K02878]
rplQ (SG35_026405): 50S ribosomal protein L17 [K02879]
rplR (SG35_026455): 50S ribosomal protein L18 [K02881]
rplS (SG35_005775): 50S ribosomal protein L19 [K02884]
rplT (SG35_015625): 50S ribosomal protein L20 [K02887]
rplU (SG35_002475): 50S ribosomal protein L21 [K02888]
rplV (SG35_026515): 50S ribosomal protein L22 [K02890]
rplW (SG35_026530): 50S ribosomal protein L23 [K02892]
rplX (SG35_026480): 50S ribosomal protein L24 [K02895]
SG35_020795: 50S ribosomal protein L25/general stress protein Ctc [K02897]
rpmA (SG35_002480): 50S ribosomal protein L27 [K02899]
rpmB (SG35_027600): 50S ribosomal protein L28 [K02902]
rpmC (SG35_026500): 50S ribosomal protein L29 [K02904]
rpmD (SG35_026445): 50S ribosomal protein L30 [K02907]
rpmE (SG35_024525): 50S ribosomal protein L31 [K02909]
rpmF (SG35_016805): 50S ribosomal protein L32 [K02911]
rpmG (SG35_027595): 50S ribosomal protein L33 [K02913]
rpmH (SG35_028530): 50S ribosomal protein L34 [K02914]
rpmI (SG35_015630): 50S ribosomal protein L35 [K02916]
rpmJ (SG35_026430): 50S ribosomal protein L36 [K02919]
rrf (SG35_024700): 5S ribosomal RNA [K01985]

Name of this pathway: Ribosome - Thalassomonas actiniarum
KEGG pathway tact03010
Class: Genetic Information Processing > Translation
